A KEGG organism pathway
Organism: Erwinia rhapontici (Prokaryotes > Bacteria > Enterobacteria > Erwinia)
Derived from the reference map by orthology, which does not show that the pathway is active here.

[Reactions]
epsilon-Caprolactone => 6-Hydroxyhexanoic acid. epsilon-Caprolactone + H2O <=> 6-Hydroxyhexanoic acid (R03751, EC 3.1.1.17). Catalysed by gluconolactonase: LJN55_21150.
5-Carboxy-2-pentenoyl-CoA => (3S)-3-Hydroxyadipyl-CoA. 5-Carboxy-2-pentenoyl-CoA + H2O <=> (3S)-3-Hydroxyadipyl-CoA (R06942, EC 4.2.1.17). Catalysed by 3-hydroxyacyl-CoA dehydrogenase / enoyl-CoA hydratase / 3-hydroxybutyryl-CoA epimerase: fadJ (LJN55_16410); 3-hydroxyacyl-CoA dehydrogenase / enoyl-CoA hydratase / 3-hydroxybutyryl-CoA epimerase / enoyl-CoA isomerase: fadB (LJN55_21850).
(3S)-3-Hydroxyadipyl-CoA => 3-Oxoadipyl-CoA. (3S)-3-Hydroxyadipyl-CoA + NAD+ <=> 3-Oxoadipyl-CoA + NADH + H+ (R06941, EC 1.1.1.35). Catalysed by 3-hydroxyacyl-CoA dehydrogenase / enoyl-CoA hydratase / 3-hydroxybutyryl-CoA epimerase: fadJ; 3-hydroxyacyl-CoA dehydrogenase / enoyl-CoA hydratase / 3-hydroxybutyryl-CoA epimerase / enoyl-CoA isomerase: fadB.

The pathway described above: Caprolactam degradation - Erwinia rhapontici
KEGG pathway erp00930
Class: Metabolism > Xenobiotics biodegradation and metabolism
